Path2Models BMID000000141755: Carbon fixation pathways in prokaryotes
Organism: Vanderwaltozyma polyspora (strain ATCC 22028 / DSM 70294)
21 reactions and 45 genes.
The model assigns no subsystems; reactions are grouped by the KEGG pathway of their KEGG reaction, so a group may be only a fragment of its pathway. Arrows are two-way because the pipeline did not curate directions.

1. Succinate:CoA ligase (ADP-forming), EC 6.2.1.4, 6.2.1.5
   ADP + phosphate + succinyl-CoA(5-) <=> CoA + succinate(2-) + ATP  (intracellular)
   Genes: LSC2 or LSC1

2. Succinate:(acceptor) oxidoreductase, EC 1.3.5.1, 1.3.99.1
   H(+) + succinate(2-) + FAD <=> H(+) + FADH2 + fumarate(2-)  (intracellular)
   Genes: Kpol_1018p147 or Kpol_1024p21 or TIM18 or Kpol_1070p4 or SDH2 or Kpol_543p66

3. (S)-malate hydro-lyase (fumarate-forming), EC 4.2.1.2
   H2O + fumarate(2-) <=> (S)-malate  (intracellular)
   Genes: Kpol_1032p4 or FUM1

4. (S)-malate:NAD+ oxidoreductase, EC 1.1.1.299, 1.1.1.37, 1.1.1.38
   H(+) + NADH(2-) + oxaloacetate <=> NAD(+) + (S)-malate  (intracellular)
   Genes: Kpol_1020p28 or MDH3 or MDH1

5. 5-methyltetrahydrofolate:NAD+ oxidoreductase, EC 1.5.1.20
   H(+) + NADH(2-) + (6R)-5,10-methylenetetrahydrofolate <=> 5-methyltetrahydrofolate(2-) + NAD(+)  (intracellular)
   Genes: MET12 or MET13

6. isocitrate hydro-lyase (cis-aconitate-forming), EC 4.2.1.3
   H2O + cis-aconitate(3-) <=> isocitrate(3-)  (intracellular)
   Genes: ACO1 or ACO2

7. Isocitrate:NADP+ oxidoreductase (decarboxylating), EC 1.1.1.42
   CO(2) + 2-oxoglutarate + NADPH <=> NADP(+) + isocitrate(3-)  (intracellular)
   Genes: Kpol_1048p70 or IDP1 or IDH1 or Kpol_440p12 or Kpol_543p8

8. 3-hydroxypropionate:NADP+ oxidoreductase, EC 1.1.1.-, 1.1.1.298
   H(+) + 3-oxopropanoate + NADPH <=> NADP(+) + 3-hydroxypropanoate  (intracellular)
   Genes: ORA1

9. 5,10-methylenetetrahydrofolate:NADP+ oxidoreductase, EC 1.5.1.5
   (6R)-5,10-methylenetetrahydrofolate + NADP(+) <=> (6R)-5,10-methenyltetrahydrofolate + NADPH  (intracellular)
   Genes: ADE3 or MIS1 or MTD1

10. 5,10-Methenyltetrahydrofolate 5-hydrolase (decyclizing), EC 3.5.4.9, 6.3.4.3
   H2O + (6R)-5,10-methenyltetrahydrofolate <=> H(+) + 10-formyltetrahydrofolate(2-)  (intracellular)
   Genes: ADE3 or MIS1

11. Formate:tetrahydrofolate ligase (ADP-forming), EC 3.5.4.9, 6.3.4.3
   ATP + formate + (6S)-5,6,7,8-tetrahydrofolate <=> 10-formyltetrahydrofolate(2-) + ADP + phosphate  (intracellular)
   Genes: ADE3 or MIS1 or ADE17 or Kpol_208p4 or ADE8

12. citrate hydro-lyase (cis-aconitate-forming), EC 4.2.1.3, 4.2.1.4
   H2O + cis-aconitate(3-) <=> citrate  (intracellular)
   Genes: ACO1 or ACO2

13. acetyl-CoA:oxaloacetate C-acetyltransferase [(pro-S)-carboxymethyl-forming, ADP-phosphorylating], EC 2.3.3.8, 4.1.3.6
   CoA + citrate + ATP <=> acetyl-CoA(4-) + oxaloacetate + ADP + phosphate  (intracellular)
   Genes: CIT1 or CIT3

14. Acetate:CoA ligase (AMP-forming), EC 6.2.1.1
   diphosphate(3-) + AMP + acetyl-CoA(4-) <=> CoA + acetate + ATP  (intracellular)
   Genes: ACS2 or ACS1

15. Acetyl-CoA:acetyl-CoA C-acetyltransferase, EC 2.3.1.16, 2.3.1.9
   CoA + acetoacetyl-CoA(4-) <=> 2 acetyl-CoA(4-)  (intracellular)
   Genes: ERG10

16. Acetyl-CoA:carbon-dioxide ligase (ADP-forming), EC 6.4.1.2
   H(+) + malonyl-CoA(5-) + ADP + phosphate <=> acetyl-CoA(4-) + ATP + bicarbonate  (intracellular)
   Genes: ACC1

17. Pyruvate:carbon-dioxide ligase (ADP-forming), EC 6.4.1.1
   pyruvate + ATP + bicarbonate <=> H(+) + oxaloacetate + ADP + phosphate  (intracellular)
   Genes: PYC1 or PYC2

18. phosphate:oxaloacetate carboxy-lyase (adding phosphate;phosphoenolpyruvate-forming), EC 4.1.1.31
   H(+) + oxaloacetate + phosphate <=> CO(2) + H2O + phosphoenolpyruvate  (intracellular)
   Genes: PCK1

19. pyruvate:ferredoxin 2-oxidoreductase (CoA-acetylating), EC 1.2.7.-, 1.2.7.1
   H(+) + CO(2) + reduced ferredoxin + acetyl-CoA(4-) <=> CoA + oxidized ferredoxin + pyruvate  (intracellular)
   Genes: LPD1 or LAT1 or PDA1 or PDB1

20. 2-oxoglutarate:ferredoxin oxidoreductase (decarboxylating), EC 1.2.7.3
   2 H(+) + CO(2) + 2 reduced ferredoxin + succinyl-CoA(5-) <=> CoA + 2 oxidized ferredoxin + 2-oxoglutarate  (intracellular)
   Genes: LPD1 or KGD1 or KGD2

21. ATP:pyruvate,water phosphotransferase, EC 2.7.9.2
   H2O + pyruvate + ATP <=> 2 H(+) + AMP + phosphoenolpyruvate + phosphate  (intracellular)
   Genes: Kpol_367p8

Genes: ACS2, ACS1, LSC2, LSC1, Kpol_1032p4, FUM1, ACO1, ACO2, Kpol_1020p28, MDH3, MDH1, PYC1, PYC2, ERG10, ORA1, Kpol_1048p70, IDP1, IDH1, Kpol_440p12, Kpol_543p8, ACC1, MET12, MET13, ADE3, MIS1, MTD1, ADE17, Kpol_208p4, ADE8, LPD1, LAT1, PDA1, PDB1, CIT1, CIT3, PCK1, Kpol_367p8, KGD1, KGD2, Kpol_1018p147, Kpol_1024p21, TIM18, Kpol_1070p4, SDH2, Kpol_543p66